formaldehyde oxidation VII (THF pathway) in Pelvetia canaliculata
Subsystem of phaeogem Pelvetia canaliculata, a genome-scale metabolic model of Pelvetia canaliculata. It holds 3 reactions and 4 genes.

1. formaldehyde thf binding
   formaldehyde + a tetrahydrofolate => a 5,10-methylenetetrahydrofolate + H2O  (cytosol)

2. 5,10-methylenetetrahydrofolate:NADP+ oxidoreductase
   a 5,10-methylenetetrahydrofolate + NADP+ <=> a 5,10-methenyltetrahydrofolate + NADPH  (cytosol)
   Genes: (P_canaliculata_contig1737_8785_1) or (P_canaliculata_contig13134_4066_1) or (P_canaliculata_contig71_20622_1) or (P_canaliculata_contig21965_10815_1)

3. 5,10-Methenyltetrahydrofolate 5-hydrolase(decyclizing)
   a 5,10-methenyltetrahydrofolate + H2O <=> an N10-formyltetrahydrofolate + H+  (cytosol)
   Genes: (P_canaliculata_contig1737_8785_1) or (P_canaliculata_contig13134_4066_1) or (P_canaliculata_contig71_20622_1) or (P_canaliculata_contig21965_10815_1)

Genes: P_canaliculata_contig1737_8785_1, P_canaliculata_contig13134_4066_1, P_canaliculata_contig71_20622_1, P_canaliculata_contig21965_10815_1